Gut microbiome atlas model msp_0957: Folate biosynthesis
Organism: unclassified Ruminococcaceae (metagenomic species pangenome msp_0957)
7 reactions.
The model file names no subsystems; reactions are grouped by the subsystem or pathway that their identifiers have in BiGG, VMH, KEGG or MetaCyc, so a group may be only a fragment of its pathway.

1. GTP 7,8-8,9-dihydrolase, EC 3.5.4.16
   H2O + GTP => Formamidopyrimidine nucleoside triphosphate  (cytosol)

2. Formamidopyrimidine nucleoside triphosphate 7,8-8,9-dihydrolase, EC 3.5.4.16
   H2O + Formamidopyrimidine nucleoside triphosphate <=> Formate + H+ + 2,5-Diaminopyrimidine nucleoside triphosphate  (cytosol)

3. GTP 7,8-8,9-dihydrolase, EC 3.5.4.16, 6.-.-.-
   2,5-Diaminopyrimidine nucleoside triphosphate <=> 2,5-Diamino-6-(5'-triphosphoryl-3',4'-trihydroxy-2'-oxopentyl)- amino-4-oxopyrimidine  (cytosol)

4. 2-Amino-4-hydroxy-6-(erythro-1,2,3-trihydroxypropyl), EC 3.5.4.16
   2,5-Diamino-6-(5'-triphosphoryl-3',4'-trihydroxy-2'-oxopentyl)- amino-4-oxopyrimidine => H2O + 7,8-Dihydroneopterin 3'-triphosphate  (cytosol)

5. 2-Amino-4-hydroxy-6-(erythro-1,2,3-trihydroxypropyl), EC 3.1.3.1
   3 H2O + 7,8-Dihydroneopterin 3'-triphosphate => 3 Phosphate + 3 H+ + Dihydroneopterin  (cytosol)

6. Tetrahydrofolate:L-glutamate gamma-ligase (ADP-forming), EC 6.3.2.17
   ATP + L-Glutamate + Tetrahydrofolate => ADP + Phosphate + H+ + THF-L-glutamate  (cytosol)

7. 7,8-dihydropteroate:L-glutamate ligase (ADP-forming), EC 6.3.2.12, 6.3.2.17
   ATP + L-Glutamate + Dihydropteroate => ADP + Phosphate + H+ + Dihydrofolate  (cytosol)